Amino acid metabolism > biosynthesis > shikimate family > phenylalanine and tyrosine > Tyr-sensitive arogenate dehydrogenase (ADH)
Arabidopsis thaliana, MapMan bin assignment (Mercator4 X4, Ensembl Plants 39)

Identifier: 4.1.5.2.4
Parent bin: Amino acid metabolism > biosynthesis > shikimate family > phenylalanine and tyrosine

Genes assigned to this bin (2):
- AT1G15710 (prephenate dehydrogenase family protein)
- AT5G34930 (arogenate dehydrogenase)
